# Cytoskeleton organisation > plastid movement

Organism: Salvia bowleyana
Source: MapMan bin assignment (PLAZA 5.0)

Cytoskeleton organisation > plastid movement > motility factor (CHUP) (1):
SalBow8G5562

Cytoskeleton organisation > plastid movement > accessory motility factor (KAC) (1):
- SalBow5G1291

Cytoskeleton organisation > plastid movement > actin filament-bundling factor (THRUMIN) (1):
- SalBow8G1547

Cytoskeleton organisation > plastid movement > actin stability factor (PMI1) (1):
SalBow7G1312

Cytoskeleton organisation > plastid movement > actin stability co-factor (PMIR) (2):
- SalBow1G1264
- SalBow1G6755

Cytoskeleton organisation > plastid movement > actin filament reorganisation factor (JAC1) (1):
SalBow7G4484

Cytoskeleton organisation > plastid movement > WEB1-PMI2 actin filament reorganisation complex (3):
SalBow3G3699, SalBow7G0921, SalBow8G4627

Identifier: 20.5
Parent bin: Cytoskeleton organisation
Child terms with annotated genes: Cytoskeleton organisation > plastid movement > motility factor (CHUP) (1); Cytoskeleton organisation > plastid movement > accessory motility factor (KAC) (1); Cytoskeleton organisation > plastid movement > actin filament-bundling factor (THRUMIN) (1); Cytoskeleton organisation > plastid movement > actin stability factor (PMI1) (1); Cytoskeleton organisation > plastid movement > actin stability co-factor (PMIR) (2); Cytoskeleton organisation > plastid movement > actin filament reorganisation factor (JAC1) (1); Cytoskeleton organisation > plastid movement > WEB1-PMI2 actin filament reorganisation complex (3)
